Organism: Oxyruncus cristatus. Proteins placed by automatic annotation (unreviewed entries).

Other members. Genes: Papss1 (OXYCRI_R02321, A0A7L1A9Y2), Papss2 (OXYCRI_R05698, A0A7L1AB20)

Pathway: sulfate assimilation (sulfur metabolism) in Oxyruncus cristatus.
